Clusters of the STRING functional association network
Organism: Aeromonas hydrophila subsp. hydrophila ATCC 7966
Each line gives the genes, then the name.

AHA_RS01455, aqpZ, AHA_RS08760, AHA_RS11065, AHA_RS11070, ppiB, AHA_RS13945, AHA_RS20745 -> Mixed, incl. Rhodanese-like domain superfamily, and Major intrinsic protein
secB, secY, ffh, yajC, secD-1, secF-2, secG, secA, secE, yidC -> Protein export
AHA_RS00750, AHA_RS04100, AHA_RS05290, AHA_RS05295, AHA_RS05300, denD, otnI, otnC, otnK, ltnD, AHA_RS05330, glpR, AHA_RS19385 -> Mixed, incl. DeoR-type HTH domain, and NAD dependent epimerase/dehydratase family
denD, otnI, otnC, otnK, ltnD -> Mixed, incl. Class II aldolase/adducin N-terminal, and Xylose isomerase-like, TIM barrel domain
secY, ffh, secG, secE, yidC -> Protein export
AHA_RS00750, AHA_RS04100, AHA_RS05330, glpR, AHA_RS19385 -> DeoR-type HTH domain, and CoA-binding
AHA_RS03740, AHA_RS14520, AHA_RS14545, AHA_RS14550, AHA_RS14555, AHA_RS14560, AHA_RS14565, AHA_RS22060, AHA_RS14575, AHA_RS14580, AHA_RS14585, AHA_RS14590, AHA_RS14595, AHA_RS14600, wecA, AHA_RS14610, AHA_RS14615, AHA_RS14620, AHA_RS14625, AHA_RS14630, AHA_RS14635, AHA_RS14640, AHA_RS14645, AHA_RS14650, AHA_RS14655, AHA_RS14660, AHA_RS14665, gmd, AHA_RS14675, AHA_RS14680, rfbC-1, rfbA, rfbD, rfbB, AHA_RS20970, AHA_RS20975, AHA_RS20980, AHA_RS20985, AHA_RS20990, AHA_RS21000, AHA_RS21005, AHA_RS21010, AHA_RS21015, AHA_RS21020, AHA_RS21025, rfbC-2, rfbG, rfbF, AHA_RS21045, AHA_RS21050, AHA_RS21055 -> Mixed, incl. Nucleotide-sugar metabolic process, and Polysaccharide biosynthetic process
AHA_RS03740, AHA_RS14520, AHA_RS14545, AHA_RS14550, AHA_RS14555, AHA_RS14560, AHA_RS14565, AHA_RS22060, AHA_RS14575, AHA_RS14580, AHA_RS14585, AHA_RS14590, AHA_RS14595, AHA_RS14600, wecA, AHA_RS14610, AHA_RS14615, AHA_RS14620, AHA_RS14625, AHA_RS14630, AHA_RS14635, AHA_RS14640, AHA_RS14645, AHA_RS14650, AHA_RS14655, AHA_RS14660, AHA_RS14665, gmd, AHA_RS14675, AHA_RS14680, rfbC-1, rfbA, rfbD, rfbB -> Mixed, incl. Nucleotide-sugar metabolic process, and Polysaccharide biosynthetic process
AHA_RS03740, AHA_RS14615, AHA_RS14620, AHA_RS14625, AHA_RS14630, AHA_RS14635, AHA_RS14640, AHA_RS14645, AHA_RS14650, AHA_RS14655, AHA_RS14660, AHA_RS14665, gmd, AHA_RS14675, AHA_RS14680, rfbC-1, rfbA, rfbD, rfbB -> Mixed, incl. Nucleotide-sugar metabolic process, and Glycosyl transferases group 1
AHA_RS14615, AHA_RS14620, AHA_RS14625, AHA_RS14630, AHA_RS14640, AHA_RS14645, AHA_RS14650, AHA_RS14655, AHA_RS14660, AHA_RS14665 -> Mixed, incl. Glycosyl transferases group 1, and Glycosyl transferase family 4
AHA_RS14630, AHA_RS14645, AHA_RS14650, AHA_RS14655, AHA_RS14660 -> Glycosyl transferases group 1, and ABC-2 type transporter
AHA_RS03740, rfbC-1, rfbA, rfbD, rfbB -> dTDP-rhamnose metabolic process, and Extracellular polysaccharide metabolic process
AHA_RS14545, AHA_RS14550, AHA_RS14555, AHA_RS14560, AHA_RS14565, AHA_RS22060, AHA_RS14575, AHA_RS14580, AHA_RS14585, AHA_RS14590, AHA_RS14595, AHA_RS14600 -> Mostly uncharacterized, incl. Protein dephosphorylation, and L-alanine metabolic process
AHA_RS14560, AHA_RS14565, AHA_RS14575, AHA_RS14580, AHA_RS14585 -> Mixed, incl. RmlD substrate binding domain, and UDP-glucuronate metabolic process
AHA_RS20970, AHA_RS20975, AHA_RS20980, AHA_RS20985, AHA_RS20990, AHA_RS21000, AHA_RS21005, AHA_RS21010, AHA_RS21015, AHA_RS21020, AHA_RS21025, rfbC-2, rfbG, rfbF, AHA_RS21045, AHA_RS21050, AHA_RS21055 -> Mixed, incl. C-methyltransferase, and Nucleotide-diphospho-sugar transferases
AHA_RS21015, AHA_RS21025, rfbC-2, rfbG, rfbF, AHA_RS21045 -> Mixed, incl. C-methyltransferase, and dTDP-4-dehydrorhamnose 3,5-epimerase
AHA_RS20970, AHA_RS20975, AHA_RS20980, AHA_RS20985, AHA_RS20990 -> Mixed, incl. Peptidase C26, and Nucleotidyl transferase
AHA_RS04840, AHA_RS04950, AHA_RS04955, arnF, arnE, arnT, arnD, arnA, arnC, arnB, AHA_RS04995, AHA_RS11200 -> Lipid A biosynthesis, and O-Antigen nucleotide sugar biosynthesis
arnF, arnE, arnT, arnD, arnA, arnC, arnB -> Lipid A biosynthesis
AHA_RS06135, AHA_RS06140, AHA_RS06145, AHA_RS06150, AHA_1220 -> Mixed, incl. Mannosyltransferase activity, and Undecaprenyl-phosphate 4-deoxy-4-formamido-L-arabinose transferase activity
AHA_RS00205, kdkA, AHA_RS00840, AHA_RS00845, rfaF, waaA, ypfJ, lpxD, lpxA, lpxB, AHA_RS07665, gmhA-1, AHA_RS09880, msbB, lpxM, AHA_RS13485, lpxH, kdsB, AHA_RS14035, lpxK, msbA, AHA_RS14055, AHA_RS14060, AHA_RS14065, kdsA, AHA_RS17800, AHA_RS18535, AHA_RS18880, hldE, htrB, lpxC, rsmI, AHA_RS19685, AHA_RS19690, gmhA-2, dolP, kdsC, kdsD, gmhB, AHA_RS21340, rfaD -> Lipopolysaccharide biosynthesis, and Glycosyl transferase, family 9
AHA_RS00205, kdkA, AHA_RS00840, AHA_RS00845, rfaF, waaA, lpxD, lpxA, lpxB, AHA_RS07665, gmhA-1, AHA_RS09880, msbB, lpxM, AHA_RS13485, lpxH, kdsB, lpxK, kdsA, AHA_RS17800, AHA_RS18535, AHA_RS18880, hldE, htrB, lpxC, rsmI, AHA_RS19685, AHA_RS19690, gmhA-2, dolP, kdsC, kdsD, gmhB, AHA_RS21340, rfaD -> Lipopolysaccharide biosynthesis, and Glycosyl transferase, family 9
AHA_RS00205, kdkA, AHA_RS00840, AHA_RS00845, rfaF, waaA, lpxD, lpxA, lpxB, AHA_RS07665, gmhA-1, AHA_RS09880, msbB, lpxM, AHA_RS13485, lpxH, kdsB, lpxK, kdsA, AHA_RS17800, hldE, htrB, lpxC, kdsC, kdsD, gmhB, AHA_RS21340, rfaD -> Lipopolysaccharide biosynthesis
AHA_RS00205, kdkA, AHA_RS00840, AHA_RS00845, rfaF, waaA, lpxD, lpxA, lpxB, gmhA-1, AHA_RS09880, lpxH, kdsB, lpxK, kdsA, hldE, lpxC, kdsC, kdsD, gmhB, AHA_RS21340, rfaD -> Lipopolysaccharide biosynthesis
AHA_RS00205, kdkA, AHA_RS00840, AHA_RS00845, rfaF, gmhA-1, AHA_RS09880, hldE, gmhB, AHA_RS21340, rfaD -> Glycosyl transferase, family 9, and ADP-L-glycero-beta-D-manno-heptose metabolic process
AHA_RS00840, AHA_RS00845, rfaF, AHA_RS09880, AHA_RS21340 -> Glycosyl transferase, family 9
waaA, lpxD, lpxA, lpxB, lpxH, kdsB, lpxK, kdsA, lpxC, kdsC, kdsD -> Lipopolysaccharide biosynthesis
waaA, lpxA, kdsB, lpxK, lpxC -> Lipopolysaccharide biosynthesis
AHA_RS07665, msbB, lpxM, AHA_RS13485, AHA_RS17800, htrB -> Kdo2-lipid A metabolic process, and Phosphoethanolamine transferase
AHA_RS18535, AHA_RS18880, rsmI, AHA_RS19685, AHA_RS19690, gmhA-2, dolP -> Mixed, incl. GmhA/DiaA, and GIY-YIG endonuclease
ileS, asnS, aspS, glnS, serS, metG, pheT, pheS, thrS, leuS, gltX, proS, valS, argS -> Aminoacyl-tRNA biosynthesis
ypfJ, AHA_RS14035, msbA, AHA_RS14055, AHA_RS14060, AHA_RS14065 -> Mixed, incl. Domain of unknown function DUF2062, and Mtb iron assimilation by chelation
AHA_RS05340, slt, AHA_RS07860, AHA_RS07865, yciA, AHA_RS08085, AHA_RS08090, AHA_RS08100, selU, selD, AHA_RS11255, selA, AHA_RS18205, AHA_RS18210, AHA_RS18220 -> Mixed, incl. Selenium, and AAA domain
AHA_RS05340, AHA_RS08100, selU, selD, AHA_RS11255, selA -> Selenium, and AAA domain
AHA_RS08085, AHA_RS08090, AHA_RS18205, AHA_RS18210, AHA_RS18220 -> Mixed, incl. Vitamin catabolic process, and Regulation of cell killing
ileS, metG, leuS, proS, argS -> Aminoacyl-tRNA synthetase, class Ia, anticodon-binding
gppA, AHA_RS03760, AHA_RS03765, AHA_RS06320, ppk2, AHA_RS11315, AHA_RS12480, AHA_RS13115, AHA_RS13390, AHA_RS14110, AHA_RS14115, AHA_RS14185, AHA_RS14190, AHA_RS14195, AHA_RS14200, phoU, pstB, pstA, pstC, ppk, ppx, thiL, rsgA, AHA_RS18225, AHA_RS18715, AHA_RS18720, pbpG, AHA_RS19050, AHA_RS19055, AHA_RS19060, ybaK, AHA_RS19150, AHA_RS20475, AHA_RS20480, phnD, phnC, phnE -> Mixed, incl. Phosphate ion transport, and Thiamine metabolism
gppA, AHA_RS06320, ppk2, AHA_RS11315, AHA_RS12480, AHA_RS13115, AHA_RS14110, AHA_RS14115, phoU, pstB, pstA, pstC, ppk, ppx, thiL, rsgA, AHA_RS19050, AHA_RS19055, AHA_RS19060, ybaK, phnD, phnC, phnE -> Mixed, incl. Phosphate ion transport, and Thiamine metabolism
AHA_RS06320, AHA_RS12480, AHA_RS13115, AHA_RS14110, AHA_RS14115, phoU, pstB, pstA, pstC, thiL, rsgA, phnD, phnC, phnE -> Thiamine metabolism, and Phosphate ion transport
AHA_RS06320, phoU, pstB, pstA, pstC -> Phosphate ion transport
